Lipoprotein biosynthesis (signal peptide cleavage) in Bernardetia litoralis DSM 6794

Class: Protein modification. Proteins placed by automatic annotation (unreviewed entries).

Other members. Genes: lspA (Fleli_2846, I4AML4)
